Clusters of the STRING functional association network
Organism: Leishmania braziliensis
Each line gives the genes, then the name.

LBRM_02_0310, LBRM_06_0320, LBRM_07_0140, LBRM_07_0610, LBRM_09_0680, OPB, LBRM_13_0080, ISP1, LbrM15_V2.0540, LbrM15_V2.0550, LBRM_17_0980, LBRM_22_0620, LBRM_24_0460, LBRM_24_1840, LBRM_31_2230, LBRM_33_2810, LBRM_34_2140, LBRM_34_3030, LBRM_34_4000, LBRM_35_1590, LBRM_35_6900, LBRM_35_7100, LBRM_20_6000 -> Mixed, incl. Ecotin, and Peptidase S9A, N-terminal domain
LBRM_02_0310, LBRM_06_0320, LBRM_07_0140, LBRM_07_0610, LBRM_09_0680, OPB, LBRM_13_0080, ISP1, LbrM15_V2.0540, LbrM15_V2.0550, LBRM_17_0980, LBRM_24_1840, LBRM_33_2810, LBRM_34_4000, LBRM_35_7100, LBRM_20_6000 -> Mixed, incl. Ecotin, and Peptidase S9A, N-terminal domain
LBRM_06_0320, OPB, ISP1, LbrM15_V2.0540, LbrM15_V2.0550, LBRM_17_0980, LBRM_24_1840, LBRM_34_4000, LBRM_35_7100, LBRM_20_6000 -> Ecotin, and Peptidase S9A, N-terminal domain
LBRM_06_0320, OPB, LBRM_17_0980, LBRM_35_7100, LBRM_20_6000 -> Peptidase S9A, N-terminal domain, and META domain
LBRM_02_0310, LBRM_07_0140, LBRM_09_0680, LBRM_13_0080, LBRM_33_2810 -> Peptidase M32, carboxypeptidase Taq, and Peptidase S54, rhomboid domain
LBRM_24_0460, LBRM_34_2140, LBRM_34_3030, LBRM_35_1590, LBRM_35_6900 -> Mixed, incl. Phase I - Functionalization of compounds, and WD40 repeat, conserved site
LBRM_02_0090, LbrM_04_1320, LBRM_10_0240, LBRM_12_0340, LBRM_20_1510, LBRM_20_3040, LBRM_20_3520, LBRM_22_0460, LBRM_22_1160, LBRM_24_0600, LBRM_25_1850, LBRM_26_2050, LBRM_27_2070, LBRM_29_0860, LBRM_30_1020, LBRM_30_1110, LBRM_31_3190, LBRM_32_0640, LBRM_33_2340, LBRM_34_3020, LBRM_20_4520 -> Mostly uncharacterized, incl. ENTH/VHS, and Amastin surface glycoprotein
LbrM_04_1320, LBRM_20_1510, LBRM_20_3520, LBRM_25_1850, LBRM_30_1020, LBRM_30_1110, LBRM_31_3190, LBRM_33_2340, LBRM_20_4520 -> Mostly uncharacterized, incl. Leucine-rich repeat domain superfamily
LBRM_02_0090, LBRM_12_0340, LBRM_22_0460, LBRM_22_1160, LBRM_24_0600, LBRM_27_2070, LBRM_29_0860, LBRM_34_3020 -> Uncharacterized
LBRM_01_0430, LBRM_05_0820, LBRM_17_1330, LBRM_19_0180, LBRM_23_0820, LBRM_24_0830, LBRM_25_0800, LBRM_25_1390, LBRM_28_1180, LBRM_28_1500, LBRM_29_0480, LBRM_29_0490, LBRM_29_0550, LBRM_29_0570, LBRM_30_0630, LBRM_30_1490, LBRM_30_2140, LBRM_32_1720, LBRM_34_0940, LBRM_34_4900, LBRM_35_0580 -> Mixed, incl. ERI-1-like, DEDDh 3-5 exonuclease domain, and PSP1, C-terminal
LBRM_01_0430, LBRM_19_0180, LBRM_24_0830, LBRM_25_0800, LBRM_25_1390, LBRM_28_1180, LBRM_28_1500, LBRM_29_0480, LBRM_29_0490, LBRM_29_0570, LBRM_30_0630, LBRM_30_1490, LBRM_32_1720, LBRM_34_0940 -> ERI-1-like, DEDDh 3-5 exonuclease domain, and PSP1, C-terminal
LBRM_25_0800, LBRM_25_1390, LBRM_29_0480, LBRM_29_0490, LBRM_29_0570 -> ERI-1-like, DEDDh 3-5 exonuclease domain, and SLBP, RNA-binding domain superfamily
LBRM_19_0180, LBRM_28_1500, LBRM_30_1490, LBRM_32_1720, LBRM_34_0940 -> PSP1, C-terminal
LBRM_05_0820, LBRM_17_1330, LBRM_23_0820, LBRM_29_0550, LBRM_30_2140, LBRM_34_4900, LBRM_35_0580 -> Mixed, incl. Zinc-finger of a C2HC-type, and Methyltransferase domain
LBRM_07_0150, LBRM_11_0620, LBRM_14_1180, LBRM_14_1190, LBRM_15_1320, LBRM_15_1390, LBRM_20_2430, LBRM_20_3390, LbrM25_V2.1130, LBRM_27_2700, LBRM_28_1810, LBRM_30_0330, LBRM_30_0340, LBRM_30_0370, LBRM_30_2230, LBRM_30_2810, LBRM_32_3180, LBRM_33_0210, LBRM_33_2640, LBRM_34_4880, LBRM_35_2320, LBRM_35_4270, LBRM_35_4990, LBRM_20_4970, LBRM_20_6020 -> Mixed, incl. Carboxyterminal post-translational modifications of tubulin, and Vesicle tethering
LBRM_11_0620, LBRM_14_1180, LBRM_14_1190, LBRM_20_2430, LbrM25_V2.1130, LBRM_27_2700, LBRM_28_1810, LBRM_30_2230, LBRM_32_3180, LBRM_33_0210, LBRM_34_4880, LBRM_35_4270, LBRM_35_4990, LBRM_20_4970 -> Carboxyterminal post-translational modifications of tubulin, and p25-alpha
LBRM_14_1180, LBRM_14_1190, LBRM_27_2700, LBRM_28_1810, LBRM_30_2230, LBRM_32_3180, LBRM_34_4880 -> Tubulin-tyrosine ligase family, and p25-alpha
LBRM_11_0620, LBRM_20_2430, LBRM_33_0210, LBRM_35_4270, LBRM_20_4970 -> Protein deglutamylation, and Protein-glutamic acid ligase activity
LBRM_15_1320, LBRM_15_1390, LBRM_20_3390, LBRM_30_0340, LBRM_30_0370, LBRM_30_2810, LBRM_33_2640, LBRM_20_6020 -> Vesicle tethering, and TBC/RABGAPs
LBRM_10_0160, LBRM_12_0440, LBRM_16_0360, LBRM_26_0420, LBRM_26_1310, LBRM_27_1250, LBRM_28_2920, LBRM_31_0350, LBRM_34_1200, LBRM_35_2190, LBRM_35_2860, LBRM_35_5200, LBRM_20_1860 -> Alpha-ketoglutarate-dependent dioxygenase AlkB-like superfamily, and JmjC domain
LBRM_16_0360, LBRM_26_0420, LBRM_34_1200, LBRM_35_2190, LBRM_35_5200 -> 2OG-Fe(II) oxygenase superfamily
LBRM_10_0160, LBRM_26_1310, LBRM_27_1250, LBRM_31_0350, LBRM_20_1860 -> JmjC domain, and Identical protein binding
